Photosynthesis > calvin cycle > ribulose-1,5-bisphosphat carboxylase/oxygenase (RuBisCo) activity > RuBisCo assembly > assembly factor (BSD2)
Brassica napus, MapMan bin assignment (PLAZA 5.0)

Identifier: 1.2.1.2.7
Parent bin: Photosynthesis > calvin cycle > ribulose-1,5-bisphosphat carboxylase/oxygenase (RuBisCo) activity > RuBisCo assembly

Genes assigned to this bin (6):
- A01p25800
- A06p19950
- A06p27250
- C01p32690
- C03p67010
- C03p71880
